A KEGG organism pathway
Organism: Thermosynechococcus vestitus (Prokaryotes > Bacteria > Cyanobacteriota > Thermosynechococcus)
Projected from a reference pathway through KEGG orthologs, so not all of it need apply to this organism.

## Reaction sequence 1
(1) beta-D-Glucose 6-phosphate => D-Glucono-1,5-lactone 6-phosphate. beta-D-Glucose 6-phosphate + NADP+ <=> D-Glucono-1,5-lactone 6-phosphate + NADPH + H+ (R02736, EC 1.1.1.363, 1.1.1.49). Catalysed by glucose-6-phosphate 1-dehydrogenase: zwf (tll0540). Alternatively: beta-D-Glucose 6-phosphate + NAD+ <=> D-Glucono-1,5-lactone 6-phosphate + NADH + H+ (R10907, EC 1.1.1.363). Catalysed by glucose-6-phosphate 1-dehydrogenase: zwf.
(2) D-Glucono-1,5-lactone 6-phosphate => 6-Phospho-D-gluconate. D-Glucono-1,5-lactone 6-phosphate + H2O <=> 6-Phospho-D-gluconate (R02035, EC 3.1.1.31). Catalysed by 6-phosphogluconolactonase: tlr1076.
(3) 6-Phospho-D-gluconate => D-Ribulose 5-phosphate. 6-Phospho-D-gluconate + NADP+ <=> D-Ribulose 5-phosphate + CO2 + NADPH + H+ (R01528, EC 1.1.1.44). Catalysed by 6-phosphogluconate dehydrogenase: tlr0576. Alternatively: 6-Phospho-D-gluconate + NAD+ <=> D-Ribulose 5-phosphate + CO2 + NADH + H+ (R10221, EC 1.1.1.343). Catalysed by 6-phosphogluconate dehydrogenase: tlr0576.
(4) D-Ribulose 5-phosphate <=> D-Xylulose 5-phosphate (R01529, EC 5.1.3.1). Catalysed by ribulose-phosphate 3-epimerase: rpe (tll2369).
(5) From the product of step 3: D-Ribulose 5-phosphate <=> D-Ribose 5-phosphate. D-Ribose 5-phosphate <=> D-Ribulose 5-phosphate (R01056, EC 5.3.1.6). Catalysed by ribose 5-phosphate isomerase A: rpiA (tll1273).
(6) D-Ribose 5-phosphate + D-Xylulose 5-phosphate <=> Sedoheptulose 7-phosphate + D-Glyceraldehyde 3-phosphate. Sedoheptulose 7-phosphate + D-Glyceraldehyde 3-phosphate <=> D-Ribose 5-phosphate + D-Xylulose 5-phosphate (R01641, EC 2.2.1.1). Catalysed by transketolase: tll1870.
(7) Sedoheptulose 7-phosphate + D-Glyceraldehyde 3-phosphate <=> D-Erythrose 4-phosphate + D-Fructose 6-phosphate (R08575, EC 2.2.1.2). Catalysed by transaldolase: tll0467.
(8) D-Erythrose 4-phosphate + D-Xylulose 5-phosphate <=> D-Fructose 6-phosphate + D-Glyceraldehyde 3-phosphate. D-Fructose 6-phosphate + D-Glyceraldehyde 3-phosphate <=> D-Erythrose 4-phosphate + D-Xylulose 5-phosphate (R01067, EC 2.2.1.1). Catalysed by transketolase: tll1870.
(9) D-Fructose 6-phosphate <=> alpha-D-Glucose 6-phosphate. alpha-D-Glucose 6-phosphate <=> D-Fructose 6-phosphate (R13199, EC 5.3.1.9). Catalysed by glucose-6-phosphate isomerase: tll0717.
(10) alpha-D-Glucose 6-phosphate <=> beta-D-Glucose 6-phosphate (R02739, EC 5.3.1.9). Catalysed by glucose-6-phosphate isomerase: tll0717.

## Reaction sequence 2 (genes listed for only part of it)
(1) D-Ribulose 5-phosphate + Formaldehyde <=> D-arabino-Hex-3-ulose 6-phosphate. Reaction R05338. No gene is listed for this step.
(2) D-arabino-Hex-3-ulose 6-phosphate <=> D-Fructose 6-phosphate. Reaction R05339. No gene is listed for this step.
(3) D-Fructose 6-phosphate => D-Fructose 1,6-bisphosphate. ATP + D-Fructose 6-phosphate <=> ADP + D-Fructose 1,6-bisphosphate (R00756, EC 2.7.1.11). Catalysed by ATP-dependent phosphofructokinase / diphosphate-dependent phosphofructokinase: tll1316.
(4) D-Fructose 1,6-bisphosphate <=> D-Glyceraldehyde 3-phosphate. D-Fructose 1,6-bisphosphate <=> Glycerone phosphate + D-Glyceraldehyde 3-phosphate (R01068, EC 4.1.2.13). Catalysed by fructose-bisphosphate aldolase, class II: fbaA (tlr0376).

## Further reactions
* 2-Dehydro-3-deoxy-6-phospho-D-gluconate <=> D-Glyceraldehyde 3-phosphate + Pyruvate (R05605, EC 4.1.2.14). Catalysed by 2-dehydro-3-deoxyphosphogluconate aldolase / (4S)-4-hydroxy-2-oxoglutarate aldolase: tlr1928.
* D-Ribose 5-phosphate <=> 5-Phospho-alpha-D-ribose 1-diphosphate. ATP + D-Ribose 5-phosphate <=> AMP + 5-Phospho-alpha-D-ribose 1-diphosphate (R01049, EC 2.7.6.1). Catalysed by ribose-phosphate pyrophosphokinase: tlr1546.
* D-Xylulose 5-phosphate => D-Glyceraldehyde 3-phosphate. D-Xylulose 5-phosphate + Orthophosphate <=> Acetyl phosphate + D-Glyceraldehyde 3-phosphate + H2O (R01621, EC 4.1.2.9). Catalysed by xylulose-5-phosphate/fructose-6-phosphate phosphoketolase: ORF_ID:tll1186 (tll1186).
* D-Fructose 6-phosphate <=> D-Fructose 1,6-bisphosphate. Diphosphate + D-Fructose 6-phosphate <=> Orthophosphate + D-Fructose 1,6-bisphosphate (R00764, EC 2.7.1.90). Catalysed by ATP-dependent phosphofructokinase / diphosphate-dependent phosphofructokinase: tll1316.
* D-Fructose 1,6-bisphosphate => D-Fructose 6-phosphate. D-Fructose 1,6-bisphosphate + H2O <=> D-Fructose 6-phosphate + Orthophosphate (R00762, EC 3.1.3.11). Catalysed by fructose-1,6-bisphosphatase I: fbpII (tll0541); fructose-1,6-bisphosphatase II / sedoheptulose-1,7-bisphosphatase: fbpI (tll1276).
* alpha-D-Glucose 6-phosphate <=> beta-D-Fructose 6-phosphate (R02740, EC 5.3.1.9). Catalysed by glucose-6-phosphate isomerase: tll0717.
* alpha-D-Ribose 1-phosphate <=> D-Ribose 5-phosphate (R01057, EC 5.4.2.2). Catalysed by phosphoglucomutase: tlr1976.
* 2-Deoxy-D-ribose 5-phosphate <=> D-Glyceraldehyde 3-phosphate. 2-Deoxy-D-ribose 5-phosphate <=> D-Glyceraldehyde 3-phosphate + Acetaldehyde (R01066, EC 4.1.2.4). Catalysed by deoxyribose-phosphate aldolase: tlr1079.

## Compounds on the reference map, across all species
Pyruvate; D-Glucose; D-Fructose 6-phosphate; D-Ribose 5-phosphate; D-Glyceraldehyde 3-phosphate; 5-Phospho-alpha-D-ribose 1-diphosphate; D-Ribose; 3-Phospho-D-glycerate; D-Glucono-1,5-lactone; D-Ribulose 5-phosphate; 2-Dehydro-3-deoxy-D-gluconate; beta-D-Glucose; D-Xylulose 5-phosphate; D-Gluconic acid; D-Glycerate; D-Erythrose 4-phosphate; 6-Phospho-D-gluconate; D-Fructose 1,6-bisphosphate; D-Glyceraldehyde; alpha-D-Ribose 1-phosphate; 2-Phospho-D-glycerate; alpha-D-Glucose 6-phosphate; 2-Deoxy-D-ribose 1-phosphate; 2-Deoxy-D-ribose 5-phosphate; D-Ribose 1,5-bisphosphate; beta-D-Glucose 6-phosphate; D-Ribulose 1,5-bisphosphate; 6-Phospho-2-dehydro-D-gluconate; D-Glucono-1,5-lactone 6-phosphate; Deoxyribose; Sedoheptulose; 2-Amino-2-deoxy-D-gluconate; 2-Dehydro-3-deoxy-6-phospho-D-gluconate; Sedoheptulose 7-phosphate; D-arabino-Hex-3-ulose 6-phosphate; 2-Keto-D-gluconic acid; D-Glucosaminate-6-phosphate

The pathway described above: Pentose phosphate pathway - Thermosynechococcus vestitus
KEGG pathway tel00030
Class: Metabolism > Carbohydrate metabolism

The pentose phosphate pathway is a process of glucose turnover that produces NADPH as reducing equivalents and pentoses as essential parts of nucleotides. There are two different phases in the pathway. One is irreversible oxidative phase in which glucose-6P is converted to ribulose-5P by oxidative decarboxylation, and NADPH is generated. The other is reversible non-oxidative phase in which phosphorylated sugars are interconverted to generate xylulose-5P, ribulose-5P, and ribose-5P. Phosphoribosyl pyrophosphate (PRPP) formed from ribose-5P is an activated compound used in the biosynthesis of histidine and purine/pyrimidine nucleotides. This pathway map also shows the Entner-Doudoroff pathway where 6-P-gluconate is dehydrated and then cleaved into pyruvate and glyceraldehyde-3P.

## Modules complete in this genome
* Pentose phosphate pathway (Pentose phosphate cycle) (M00004)
* PRPP biosynthesis, ribose-5P => PRPP (M00005)
* Pentose phosphate pathway, oxidative phase, glucose-6P => ribulose-5P (M00006)
* Pentose phosphate pathway, non-oxidative phase, fructose-6P => ribose-5P (M00007)

## Related pathways
* Glycolysis / Gluconeogenesis; Pentose and glucuronate interconversions; Galactose metabolism; Purine metabolism; Pyrimidine metabolism; Histidine metabolism; Glyoxylate and dicarboxylate metabolism; Vitamin B6 metabolism
